# RNA biosynthesis > DNA-dependent RNA polymerase (Pol) complexes

Organism: Micromonas commoda
Source: MapMan bin assignment (PLAZA 5.0)

RNA biosynthesis > DNA-dependent RNA polymerase (Pol) complexes > Pol I catalytic components (3):
- MCO01G228
- MCO01G532
- MCO12G205

RNA biosynthesis > DNA-dependent RNA polymerase (Pol) complexes > Pol II catalytic components (2):
MCO09G805, MCO15G374

RNA biosynthesis > DNA-dependent RNA polymerase (Pol) complexes > Pol III catalytic components (2):
MCO05G255, MCO04G463

RNA biosynthesis > DNA-dependent RNA polymerase (Pol) complexes > Pol I-V shared regulatory components (11):
- MCO03G593
- MCO13G124
- MCO01G087
- MCO09G483
- MCO11G406
- MCO13G208
- MCO02G327
- MCO11G594
- MCO10G198
- MCO07G039
- MCO15G160

Identifier: 15.1
Parent bin: RNA biosynthesis
Child terms with annotated genes: RNA biosynthesis > DNA-dependent RNA polymerase (Pol) complexes > Pol I catalytic components (3); RNA biosynthesis > DNA-dependent RNA polymerase (Pol) complexes > Pol II catalytic components (2); RNA biosynthesis > DNA-dependent RNA polymerase (Pol) complexes > Pol III catalytic components (2); RNA biosynthesis > DNA-dependent RNA polymerase (Pol) complexes > Pol I-V shared regulatory components (11)
